stachyose biosynthesis

Organism: Musa acuminata
Source: BananaCyc enzyme list, placed on PMN pathways by enzyme name (computationally predicted pathway/genome database)

Reaction steps:
1. UDP-α-D-galactose + myo-inositol => H+ + galactinol + UDP (EC 2.4.1.123; 2.4.1.123-RXN)
   no enzyme is linked to this step in the database
2. galactinol + sucrose => myo-inositol + raffinose (EC 2.4.1.82; 2.4.1.82-RXN)
   enzyme: raffinose synthase, encoded by MA10_G16730, MA10_G16750, MA06_G10450, MA06_G37010, MA07_G01870, MA04_G26120, MA04_G28690
3. galactinol + raffinose => myo-inositol + stachyose (EC 2.4.1.67; 2.4.1.67-RXN)
   enzyme: stachyose synthase, encoded by MA06_G23350

Genes (8): MA10_G16730, MA10_G16750, MA06_G10450, MA06_G37010, MA07_G01870, MA04_G26120, MA04_G28690, MA06_G23350

Identifier: PWY-5337
Synonyms: raffinose biosynthesis
Pathway class: Oligosaccharide Biosynthesis
Evidence in the reference record: experimental
References: PMID 10334866, 11115877, 11846875, 15474032

Summary (from the reference record of this pathway):
General Information: Stachyose and raffinose are two members of the so-called 'raffinose series' of sucrosyl oligosaccharides (also known as raffinose family oligosaccharides, RFOs). Sucrosyl oligosaccharides represent a large portion of primary oligosaccharides in plants (defined as oligosaccharides synthesized by the action of a glycosyl transferase that mediates the transfer of a glycopyranosyl residue to either the glucopyranosyl or fructofuranosyl moiety of sucrose. They are differentiated from secondary oligosaccharides which are generated by the hydrolysis of higher oligosaccharides, polysaccharides or heterosides. For review, see ). Members of the raffinose series occur at least in traces in each plant family; it is one of the most widespread sucrosyl oligosaccharide series in flowering plants and might even be ubiquitous (see for review). This series comprises raffinose, stachyose, verbascose,ajugose (see also ajugose biosynthesis I (galactinol-dependent)) as well as several other compounds with a higher degree of polymerization (DP; the highest is a nonasaccharide; none of these higher-DP oligosaccharides in the series have not yet been named). The sugars of this series consist of α1,6-linked chains of D-galactose attached to the 6-glucosyl position of sucrose. They are synthesized in leaves, roots and tubers. Raffinose is usually found in all parts of the plants including seeds, unless another sucrosyl oligosaccharide series prevails. Stachyose is often the main oligosaccharide in storage organs although variations occur between species. Functionally, these soluble carbohydrates are used for carbon transport and storage by the plant, although they have also been reported as possibly acting as protective agents during maturation of drying seeds and during cold stress [PMID 12223781, 11115899]. Sugars of this series have long been considered as undesirable non-digestible factors that promote flatulence. Recently, however, it has been suggested that they might have beneficial effects on the gut microflora. Moreover, they have been suggested for non-food applications (organ preservation) [PMID 11308150]. Enzymes of the pathway: The first step of the biosynthesis starts with the formation of the unusual galactosyl donor galactinol. The enzyme allowing the formation of this compound is galactinol synthase, which catalyzes the transfer of a galactosyl residue from UDP-galactose onto myo-inositol [UDP-galactose:myo-inositol (1-α-D) galactosyltransferase]. Several enzymes with this activity have been characterized and purified. The only known function of galactinol is in the biosynthesis of RFOs; it has therefore been postulated that galactinol synthase might be the committed and regulatory step for the synthesis of these compounds. The following step consists in the transfer of galactosyl units from galactinol to sucrose to form raffinose, the first RFO of the series. The enzyme catalyzing this reaction is known as raffinose synthase (galactinol:sucrose 6-galactosyltransferase). Stachyose is formed by the additional incorporation of a galactosyl unit to raffinose by a stachyose synthase (galactinol:raffinose 6-galactosyltransferase).
